L-lysine biosynthesis via DAP pathway in Streptomyces gilvosporeus

Class: Amino-acid biosynthesis. Proteins placed by automatic annotation (unreviewed entries).

Sub-pathway: (S)-tetrahydrodipicolinate from L-aspartate
Step 1 of 4: aspartate kinase (EC 2.7.2.4). Genes: B1H19_22615 (A0A1V0TUF4)
  L-aspartate + ATP = 4-phospho-L-aspartate + ADP [RHEA:23776]
Step 2 of 4: aspartate-semialdehyde dehydrogenase (EC 1.2.1.11). Genes: asd (B1H19_15145, A0A1V0TQW6)
  L-aspartate 4-semialdehyde + phosphate + NADP(+) = 4-phospho-L-aspartate + NADPH + H(+) [RHEA:24284]
Step 3 of 4: 4-hydroxy-tetrahydrodipicolinate synthase (EC 4.3.3.7). Genes: dapA (B1H19_29305, A0A1V0TY65), dapA (B1H19_33510, A0A1V0TZS8), dapA (B1H19_37375, A0A1V0U242)
  L-aspartate 4-semialdehyde + pyruvate = (2S,4S)-4-hydroxy-2,3,4,5-tetrahydrodipicolinate + H2O + H(+) [RHEA:34171]
Step 4 of 4: 4-hydroxy-tetrahydrodipicolinate reductase (EC 1.17.1.8). Genes: dapB (B1H19_29280, A0A1V0TXV3)
  (S)-2,3,4,5-tetrahydrodipicolinate + NADP(+) + H2O = (2S,4S)-4-hydroxy-2,3,4,5-tetrahydrodipicolinate + NADPH + H(+) [RHEA:35331]
  (S)-2,3,4,5-tetrahydrodipicolinate + NAD(+) + H2O = (2S,4S)-4-hydroxy-2,3,4,5-tetrahydrodipicolinate + NADH + H(+) [RHEA:35323]

Sub-pathway: LL-2,6-diaminopimelate from (S)-tetrahydrodipicolinate (succinylase route)
Step 1 of 3: 2,3,4,5-tetrahydropyridine-2,6-dicarboxylate N-succinyltransferase (EC 2.3.1.117). Genes: dapD (B1H19_11525, A0A1V0TP93)
  (S)-2,3,4,5-tetrahydrodipicolinate + succinyl-CoA + H2O = (S)-2-succinylamino-6-oxoheptanedioate + CoA [RHEA:17325]

Sub-pathway: DL-2,6-diaminopimelate from LL-2,6-diaminopimelate
Step 1 of 1: diaminopimelate epimerase (EC 5.1.1.7). Genes: dapF (B1H19_29590, A0A1V0TXU7)
  (2S,6S)-2,6-diaminopimelate = meso-2,6-diaminopimelate [RHEA:15393]

Sub-pathway: L-lysine from DL-2,6-diaminopimelate
Step 1 of 1: diaminopimelate decarboxylase (EC 4.1.1.20). Genes: lysA (B1H19_02695, A0A1V0TK19), lysA (B1H19_21835, A0A1V0TU26), lysA (B1H19_27435, A0A1V0TX12)
  meso-2,6-diaminopimelate + H(+) = L-lysine + CO2 [RHEA:15101]
